DNAJB13: predicted functional interactions
Reactome functional interaction network. Organism: Homo sapiens.

- DNAJB13 has a predicted functional interaction (classifier score) with FKBP5 (0.91).